Fatty acid biosynthesis in Streptomyces dioscori

Class: Lipid metabolism. Proteins placed by automatic annotation (unreviewed entries).

Member: beta-ketoacyl-[acyl-carrier-protein] synthase III (EC 2.3.1.180). Genes: fabH (C6Y14_22220, A0A2P8Q5F9), fabH (C6Y14_20065, A0A2P8Q5Q5), fabH (C6Y14_15665, A0A2P8Q8R5), fabH (C6Y14_13575, A0A2P8QA87), fabH (C6Y14_01700, A0A2P8QF42)
  malonyl-[ACP] + acetyl-CoA + H(+) = 3-oxobutanoyl-[ACP] + CO2 + CoA [RHEA:12080]
Member: 3-oxoacyl-[acyl-carrier-protein] reductase (EC 1.1.1.100). Genes: fabG (C6Y14_18380, A0A2P8Q6U6)
  a (3R)-hydroxyacyl-[ACP] + NADP(+) = a 3-oxoacyl-[ACP] + NADPH + H(+) [RHEA:17397]
Member: beta-ketoacyl-[acyl-carrier-protein] synthase I (EC 2.3.1.41); beta-ketoacyl-[acyl-carrier-protein] synthase II (EC 2.3.1.179). Genes: C6Y14_22230 (A0A2P8Q5G2), C6Y14_15660 (A0A2P8Q8R3)
  a fatty acyl-[ACP] + malonyl-[ACP] + H(+) = a 3-oxoacyl-[ACP] + holo-[ACP] + CO2 [RHEA:22836]
  (9Z)-hexadecenoyl-[ACP] + malonyl-[ACP] + H(+) = 3-oxo-(11Z)-octadecenoyl-[ACP] + holo-[ACP] + CO2 [RHEA:55040]
Other members. Genes: acpP (C6Y14_22225, A0A2P8Q5E8)
